L-arginine degradation via ADI pathway in Marinobacter pelagius

Class: Amino-acid degradation. Proteins placed by automatic annotation (unreviewed entries).

Sub-pathway: carbamoyl phosphate from L-arginine
Step 1 of 2: arginine deiminase (EC 3.5.3.6). Genes: arcA (SAMN04487961_0397, A0A1I4R6T5)
  L-arginine + H2O = L-citrulline + NH4(+) [RHEA:19597]
